Glycerophospholipid metabolism in Rhodovulum strictum

Class: Membrane lipid metabolism. Proteins placed by automatic annotation (unreviewed entries).

Member: glycerol-3-phosphate dehydrogenase [NAD(P)(+)] (EC 1.1.1.94); glycerol-3-phosphate dehydrogenase (NAD(+)) (EC 1.1.1.8). Genes: gpsA (GH815_02815, A0A844B6A4)
  sn-glycerol 3-phosphate + NAD(+) = dihydroxyacetone phosphate + NADH + H(+) [RHEA:11092]
  sn-glycerol 3-phosphate + NADP(+) = dihydroxyacetone phosphate + NADPH + H(+) [RHEA:11096]
